Phenylalanine, tyrosine and tryptophan biosynthesis in Methanococcoides burtonii DSM 6242
Subsystem of KBase model GCF_000013725.1, a genome-scale metabolic model of Methanococcoides burtonii DSM 6242. It holds 19 reactions and 17 genes.
The model file names no subsystems; reactions are grouped by the subsystem or pathway that their identifiers have in BiGG, VMH, KEGG or MetaCyc, so a group may be only a fragment of its pathway.

reaction | equation | compartment | EC | gene rule | PMID
ATP:shikimate 3-phosphotransferase | ATP + Shikimate <-> ADP + H+ + 3-phosphoshikimate | cytosol | 2.7.1.71 | MBUR_RS04250 or MBUR_RS04505 | -
Phosphoenolpyruvate:3-phosphoshikimate 5-O-(1-carboxyvinyl)-transferase | Phosphoenolpyruvate + 3-phosphoshikimate <-> Phosphate + 5-O--1-Carboxyvinyl-3-phosphoshikimate | cytosol | 2.5.1.19 | aroA [MBUR_RS05545] | -
5-O-(1-Carboxyvinyl)-3-phosphoshikimate phosphate-lyase (chorismate-forming) | 5-O--1-Carboxyvinyl-3-phosphoshikimate -> Phosphate + Chorismate | cytosol | 4.2.3.5 | aroC [MBUR_RS05220] | -
Chorismate pyruvate-lyase (amino-accepting) | L-Glutamine + Chorismate -> Pyruvate + L-Glutamate + H+ + Anthranilate | cytosol | 4.1.3.27 | MBUR_RS12290 and trpE [MBUR_RS12285] | -
N-(5-Phospho-D-ribosyl)anthranilate:pyrophosphate phosphoribosyl-transferase | Anthranilate + PRPP -> PPi + H+ + N-5-phosphoribosyl-anthranilate | cytosol | 2.4.2.18 | trpD [MBUR_RS12275] | -
N-(5-Phospho-beta-D-ribosyl)anthranilate ketol-isomerase | N-5-phosphoribosyl-anthranilate <-> 1-(2-carboxyphenylamino)-1-deoxyribulose 5-phosphate | cytosol | 5.3.1.24 | MBUR_RS12280 | -
1-(2-Carboxyphenylamino)-1-deoxy-D-ribulose-5-phosphate carboxy-lyase(cyclizing) | H+ + 1-(2-carboxyphenylamino)-1-deoxyribulose 5-phosphate -> H2O + CO2 + Indoleglycerol phosphate | cytosol | 4.1.1.48 | MBUR_RS00550 | -
(1S,2R)-1-C-(indol-3-yl)glycerol 3-phosphate D-glyceraldehyde-3-phosphate-lyase | Indoleglycerol phosphate <-> Glyceraldehyde3-phosphate + indol | cytosol | 4.1.2.8, 4.2.1.20 | trpB [MBUR_RS00555] and trpA [MBUR_RS00560] | -
L-serine hydro-lyase (adding indole; L-tryptophan-forming) | L-Serine + indol -> H2O + L-Tryptophan | cytosol | 4.2.1.122, 4.2.1.20 | trpB [MBUR_RS00555] and trpA [MBUR_RS00560] | -
chorismate pyruvate-lyase (amino-accepting; anthranilate-forming) | NH3 + Chorismate -> H2O + Pyruvate + H+ + Anthranilate | cytosol | 4.1.3.27 | trpE [MBUR_RS12285] and MBUR_RS12290 | -
Chorismate pyruvatemutase | Chorismate -> Prephenate | cytosol | 5.4.99.5 | - | -
Prephenate:NAD+ oxidoreductase(decarboxylating) | NAD + Prephenate -> NADH + CO2 + p-hydroxyphenylpyruvate | cytosol | 1.3.1.12 | MBUR_RS10335 | -
Prephenate:NADP+ oxidoreductase(decarboxylating) | NADP + Prephenate -> NADPH + CO2 + p-hydroxyphenylpyruvate | cytosol | 1.3.1.13 | MBUR_RS10335 | -
prephenate hydro-lyase (decarboxylating; phenylpyruvate-forming) | H+ + Prephenate -> H2O + CO2 + Phenylpyruvate | cytosol | 4.2.1.51, 4.2.1.91 | pheA [MBUR_RS04140] | -
L-arogenate:2-oxoglutarate aminotransferase | Oxaloacetate + Pretyrosine <-> L-Aspartate + Prephenate | cytosol | 2.6.1.57, 2.6.1.78 | MBUR_RS02175 | -
Shikimate:NADP+ 3-oxidoreductase | NADP + Shikimate <-> NADPH + H+ + 3-Dehydroshikimate | cytosol | 1.1.1.25, 1.1.1.282 | MBUR_RS10340 | -
Phosphoenolpyruvate:D-erythrose-4-phosphate C-(1-carboxyvinyl)transferase (phosphate hydrolysing, 2-carboxy-2-oxoethyl-forming) | H2O + Phosphoenolpyruvate + D-Erythrose4-phosphate -> Phosphate + DAHP | cytosol | 2.5.1.54, 4.1.2.15 | - | -
2-Dehydro-3-deoxy-D-arabino-heptonate 7-phosphate phosphate-lyase (cyclyzing) | DAHP -> Phosphate + 5-Dehydroquinate | cytosol | 4.2.3.4 | MBUR_RS10350 | -
3-Dehydroquinate hydro-lyase | 5-Dehydroquinate -> H2O + 3-Dehydroshikimate | cytosol | 4.2.1.10 | aroD [MBUR_RS10345] | -

Genes: trpB, trpA, MBUR_RS04250, MBUR_RS04505, MBUR_RS10335, MBUR_RS10350, MBUR_RS12290, trpE, MBUR_RS10340, pheA, aroC, MBUR_RS02175, MBUR_RS12280, trpD, aroA, aroD, MBUR_RS00550